Organism: Nocardioides daedukensis. Proteins placed by automatic annotation (unreviewed entries).

Sub-pathway: L-serine from 3-phospho-D-glycerate
Step 1 of 3: phosphoglycerate dehydrogenase (EC 1.1.1.95); 2-oxoglutarate reductase (EC 1.1.1.399). Genes: BJ980_001151 (A0A7Y9UN64)
  (2R)-3-phosphoglycerate + NAD(+) = 3-phosphooxypyruvate + NADH + H(+) [RHEA:12641]
  (R)-2-hydroxyglutarate + NAD(+) = 2-oxoglutarate + NADH + H(+) [RHEA:49612]
Step 2 of 3: phosphoserine transaminase (EC 2.6.1.52). Genes: serC (BJ980_001701, A0A7Y9S248)
  O-phospho-L-serine + 2-oxoglutarate = 3-phosphooxypyruvate + L-glutamate [RHEA:14329]
  4-(phosphooxy)-L-threonine + 2-oxoglutarate = (R)-3-hydroxy-2-oxo-4-phosphooxybutanoate + L-glutamate [RHEA:16573]
Step 3 of 3: phosphoserine phosphatase (EC 3.1.3.3). Genes: BJ980_000646 (A0A7Y9RZX8)
  O-phospho-L-serine + H2O = L-serine + phosphate [RHEA:21208]
  O-phospho-D-serine + H2O = D-serine + phosphate [RHEA:24873]

Pathway: L-serine biosynthesis (amino-acid biosynthesis) in Nocardioides daedukensis.
